Organism: Heterocephalus glaber
Source: Rat Genome Database Pathway Ontology annotations
Evidence codes: ISO sequence orthology

Genes annotated directly (4):
- Ednrb (endothelin receptor type B): ISO PMID:20409845
- Edn1 (endothelin 1): ISO PMID:20409845
- Ednra (endothelin receptor type A): ISO PMID:20409845
- Mapk8 (mitogen-activated protein kinase 8): ISO PMID:11435459

Further genes annotated to more specific terms (142):
- Map3k3 (mitogen-activated protein kinase kinase kinase 3)
- Mitf (melanocyte inducing transcription factor)
- Icam1 (intercellular adhesion molecule 1)
- Chuk (component of inhibitor of nuclear factor kappa B kinase complex)
- Pias1 (protein inhibitor of activated STAT 1)
- Ticam1 (TIR domain containing adaptor molecule 1)
- Mapk11 (mitogen-activated protein kinase 11)
- Map3k7 (mitogen-activated protein kinase kinase kinase 7)
- Cebpd (CCAAT enhancer binding protein delta)
- Ly96 (lymphocyte antigen 96)
- Hsp90b1 (heat shock protein 90 beta family member 1)
- Jun (Jun proto-oncogene, AP-1 transcription factor subunit)
- Sos1 (SOS Ras/Rac guanine nucleotide exchange factor 1)
- Sharpin (SHANK associated RH domain interactor)
- Traf1 (TNF receptor associated factor 1)
- Socs3 (suppressor of cytokine signaling 3)
- Tab3 (TGF-beta activated kinase 1 (MAP3K7) binding protein 3)
- Rac1 (Rac family small GTPase 1)
- Fos (Fos proto-oncogene, AP-1 transcription factor subunit)
- Irf3 (interferon regulatory factor 3)
- Tax1bp1 (Tax1 binding protein 1)
- Nfkb1 (nuclear factor kappa B subunit 1)
- Pik3ca (phosphatidylinositol-4,5-bisphosphate 3-kinase catalytic subunit alpha)
- Tnfrsf1a (TNF receptor superfamily member 1A)
- Map4k2 (mitogen-activated protein kinase kinase kinase kinase 2)
- Tlr5 (toll like receptor 5)
- Tollip (toll interacting protein)
- Map3k5 (mitogen-activated protein kinase kinase kinase 5)
- Peli1 (pellino E3 ubiquitin protein ligase 1)
- Bag4 (BAG cochaperone 4)
- Rnf11 (ring finger protein 11)
- Il6r (interleukin 6 receptor)
- Map4k3 (mitogen-activated protein kinase kinase kinase kinase 3)
- Map3k1 (mitogen-activated protein kinase kinase kinase 1)
- Rbck1 (RANBP2-type and C3HC4-type zinc finger containing 1)
- Hmgb1 (high mobility group box 1)
- Smpd1 (sphingomyelin phosphodiesterase 1)
- Il6st (interleukin 6 cytokine family signal transducer)
- Pycard (PYD and CARD domain containing)
- Prkcz (protein kinase C zeta)
- Adam17 (ADAM metallopeptidase domain 17)
- Akt1 (AKT serine/threonine kinase 1)
- Rela (RELA proto-oncogene, NF-kB subunit)
- Tab2 (TGF-beta activated kinase 1 (MAP3K7) binding protein 2)
- Ikbkb (inhibitor of nuclear factor kappa B kinase subunit beta)
- Irak1 (interleukin 1 receptor associated kinase 1)
- Fgg (fibrinogen gamma chain)
- Traf2 (TNF receptor associated factor 2)
- Peli3 (pellino E3 ubiquitin protein ligase family member 3)
- Itch (itchy E3 ubiquitin protein ligase)
- Ptgs2 (prostaglandin-endoperoxide synthase 2)
- Traf6 (TNF receptor associated factor 6)
- Map4k5 (mitogen-activated protein kinase kinase kinase kinase 5)
- Tnfsf11 (TNF superfamily member 11)
- Map2k6 (mitogen-activated protein kinase kinase 6)
- Ikbkg (inhibitor of nuclear factor kappa B kinase regulatory subunit gamma)
- Unc93b1 (unc-93B1 regulator of TLR signaling)
- Vav1 (vav guanine nucleotide exchange factor 1)
- Il1rap (interleukin 1 receptor accessory protein)
- Rffl (ring finger and FYVE like domain containing E3 ubiquitin protein ligase)
- Traf5 (TNF receptor associated factor 5)
- Grb2 (growth factor receptor bound protein 2)
- Map2k4 (mitogen-activated protein kinase kinase 4)
- LOC101712523 (NACHT, LRR and PYD domains-containing protein 3)
- Crp (C-reactive protein)
- Cav1 (caveolin 1)
- Pias3 (protein inhibitor of activated STAT 3)
- Irf1 (interferon regulatory factor 1)
- Il1r2 (interleukin 1 receptor type 2)
- Map2k7 (mitogen-activated protein kinase kinase 7)
- Rnf31 (ring finger protein 31)
- Irak2 (interleukin 1 receptor associated kinase 2)
- Jak2 (Janus kinase 2)
- Cd14 (CD14 molecule)
- Nrk (Nik related kinase)
- LOC101717182 (thioredoxin)
- Fadd (Fas associated via death domain)
- Tlr7 (toll like receptor 7)
- Il6 (interleukin 6)
- Peli2 (pellino E3 ubiquitin protein ligase family member 2)
- Tmed7 (transmembrane p24 trafficking protein 7)
- Myc (MYC proto-oncogene, bHLH transcription factor)
- Cebpb (CCAAT enhancer binding protein beta)
- Tnf (tumor necrosis factor)
- Stat3 (signal transducer and activator of transcription 3)
- Gab2 (GRB2 associated binding protein 2)
- Casp8 (caspase 8)
- Ube2n (ubiquitin conjugating enzyme E2 N)
- Irak3 (interleukin 1 receptor associated kinase 3)
- Jak1 (Janus kinase 1)
- Sigirr (single Ig and TIR domain containing)
- Rack1 (receptor for activated C kinase 1)
- Pik3r1 (phosphoinositide-3-kinase regulatory subunit 1)
- Timp1 (TIMP metallopeptidase inhibitor 1)
- Prkci (protein kinase C iota)
- Prkcd (protein kinase C delta)
- Madd (MAP kinase activating death domain)
- Ripk1 (receptor interacting serine/threonine kinase 1)
- Lbp (lipopolysaccharide binding protein)
- Ptpn11 (protein tyrosine phosphatase non-receptor type 11)
- Map4k4 (mitogen-activated protein kinase kinase kinase kinase 4)
- Sqstm1 (sequestosome 1)
- Birc2 (baculoviral IAP repeat containing 2)
- Il1rn (interleukin 1 receptor antagonist)
- Irak4 (interleukin 1 receptor associated kinase 4)
- Tlr4 (toll like receptor 4)
- Gab1 (GRB2 associated binding protein 1)
- Ube2v1 (ubiquitin conjugating enzyme E2 V1)
- Nsmaf (neutral sphingomyelinase activation associated factor)
- Il1r1 (interleukin 1 receptor type 1)
- Stat1 (signal transducer and activator of transcription 1)
- Il1a (interleukin 1 alpha)
- Traf3 (TNF receptor associated factor 3)
- Erc1 (ELKS/RAB6-interacting/CAST family member 1)
- Map2k3 (mitogen-activated protein kinase kinase 3)
- Myd88 (MYD88 innate immune signal transduction adaptor)
- Tbk1 (TANK binding kinase 1)
- Tradd (TNFRSF1A associated via death domain)
- Il1b (interleukin 1 beta)
- Tnik (TRAF2 and NCK interacting kinase)
- Tlr8 (toll like receptor 8)
- Tlr2 (toll like receptor 2)
- Tlr1 (toll like receptor 1)
- Junb (JunB proto-oncogene, AP-1 transcription factor subunit)
- Hck (HCK proto-oncogene, Src family tyrosine kinase)
- Adam10 (ADAM metallopeptidase domain 10)
- Nod2 (nucleotide binding oligomerization domain containing 2)
- Smpd2 (sphingomyelin phosphodiesterase 2)
- Mcl1 (MCL1 apoptosis regulator, BCL2 family member)
- Cyld (CYLD lysine 63 deubiquitinase)
- Tyk2 (tyrosine kinase 2)
- Ager (advanced glycosylation end-product specific receptor)
- Sos2 (SOS Ras/Rho guanine nucleotide exchange factor 2)
- Tab1 (TGF-beta activated kinase 1 (MAP3K7) binding protein 1)
- Tlr6 (toll like receptor 6)
- Foxo1 (forkhead box O1)
- Birc3 (baculoviral IAP repeat containing 3)
- Lmo4 (LIM domain only 4)
- Mapk14 (mitogen-activated protein kinase 14)
- Tlr3 (toll like receptor 3)
- Tirap (TIR domain containing adaptor protein)
- Tnfrsf1b (TNF receptor superfamily member 1B)

Pathway: inflammatory response pathway
Inflammation is the cellular response of the innate immune system to infection or injury. Sensing of infection by pattern recognition receptors triggers signaling cascades leading to the expression of mediator genes such as the pro-inflammatory cytokines.
Identifier: PW:0000024
Parent terms: part of innate immune response pathway
Child terms with annotated genes: pattern recognition receptor mediated signaling pathway (32); pro-inflammatory cytokine mediated pathway (125); receptor for advanced glycation end-products signaling pathway (1)
